EMBL GEMs Pontibacter indicus LP100: Other Amino Acid Metabolism
Organism: Pontibacter indicus LP100
3 reactions and 2 genes.
The model file names no subsystems; reactions are grouped by the subsystem or pathway that their identifiers have in BiGG, VMH, KEGG or MetaCyc, so a group may be only a fragment of its pathway.

1. Choline dehydrogenase (CHOLD), EC 1.1.1.1
   Choline + Nicotinamide adenine dinucleotide -> Betaine aldehyde + H+ + Nicotinamide adenine dinucleotide - reduced  (cytosol)

2. D amino acid oxidase (DALAOX), EC 1.4.3.3
   D-Alanine + H2O + O2 -> Hydrogen peroxide + Ammonium + Pyruvate  (cytosol)
   Genes: WP_076672468.1

3. G glutamyltransferase (GTMLT), EC 2.3.2.2
   L-Alanine + Reduced glutathione -> Cys-Gly + 5 L Glutamyl L alanine  (cytosol)
   Genes: WP_076672022.1

Genes: WP_076672468.1, WP_076672022.1